Gut microbiome atlas model msp_0058: D-Alanine metabolism
Organism: [Ruminococcus] gnavus (metagenomic species pangenome msp_0058)
3 reactions.
The model file names no subsystems; reactions are grouped by the subsystem or pathway that their identifiers have in BiGG, VMH, KEGG or MetaCyc, so a group may be only a fragment of its pathway.

reaction | equation | compartment | EC | gene rule | PMID
rxn00283: L-Alanine racemase | L-Alanine <-> D-Alanine | cytosol | 5.1.1.1 | - | -
rxn00849: D-Alanine:2-oxoglutarate aminotransferase | 2-Oxoglutarate + D-Alanine <-> Pyruvate + D-Glutamate | cytosol | 2.6.1.21 | - | -
rxn00851: D-AlanineD-Alanine ligase (ADP-forming) | ATP + 2 D-Alanine -> ADP + Phosphate + H+ + Ala-Ala | cytosol | 6.3.2.4 | - | -